Fatty acid synthesis in Micromonospora peucetia DSM 43363
Subsystem of EMBL GEMs Micromonospora peucetia DSM 43363, a genome-scale metabolic model of Micromonospora peucetia DSM 43363. It holds 4 reactions and 2 genes.
The model file names no subsystems; reactions are grouped by the subsystem or pathway that their identifiers have in BiGG, VMH, KEGG or MetaCyc, so a group may be only a fragment of its pathway.

1. Fatty acid biosynthesis (n-C20:0) (FASC200ACP)
   3 H+ + Malonyl-[acyl-carrier protein] + 2 NADPH + Octadecanoyl-ACP (n-C18:0ACP) -> Acyl carrier protein + CO2 + H2O + 2 NADP+ + Eicosanoyl-ACP (n-C20:0)  (cytosol)

2. B-ketoacyl synthetase (octadecanoate) (KAS13), EC 2.3.1.41
   Acetyl-CoA + 23 H+ + 8 Malonyl-CoA + 16 NADPH -> 8 CO2 + 9 CoA + 7 H2O + 16 NADP+ + Octadecanoate (n-C18:0)  (cytosol)
   Genes: WP_091630575.1 and WP_091632192.1

3. B-ketoacyl synthetase (n-C18:1) (KAS17)
   Acetyl-CoA + 22 H+ + 8 Malonyl-CoA + 15 NADPH -> 8 CO2 + 9 CoA + 7 H2O + 15 NADP+ + Octadecenoate (n-C18:1)  (cytosol)
   Genes: WP_091630575.1 and WP_091632192.1

4. B-ketoacyl synthetase (n-C16:1) (KAS7)
   Acetyl-CoA + 19 H+ + 7 Malonyl-CoA + 13 NADPH -> 7 CO2 + 8 CoA + 6 H2O + Hexadecenoate (n-C16:1) + 13 NADP+  (cytosol)
   Genes: WP_091630575.1 and WP_091632192.1